1,4-dihydroxy-2-naphthoate biosynthesis in Brevibacillus borstelensis AK1

Class: Quinol/quinone metabolism. Proteins placed by automatic annotation (unreviewed entries).

Sub-pathway: 1,4-dihydroxy-2-naphthoate from chorismate
Step 4 of 7: o-succinylbenzoate synthase (EC 4.2.1.113). Genes: menC (I532_14498, M8DYG2)
  (1R,6R)-6-hydroxy-2-succinyl-cyclohexa-2,4-diene-1-carboxylate = 2-succinylbenzoate + H2O [RHEA:10196]
